# Lipid metabolism > fatty acid biosynthesis > citrate shuttle > ATP-dependent citrate lyase heterodimer

Organism: Beta vulgaris
Source: MapMan bin assignment (PLAZA 5.0)

Lipid metabolism > fatty acid biosynthesis > citrate shuttle > ATP-dependent citrate lyase heterodimer > alpha chain (2):
EL10Ac3g06267, EL10Ac6g13707

Lipid metabolism > fatty acid biosynthesis > citrate shuttle > ATP-dependent citrate lyase heterodimer > beta chain (1):
EL10Ac3g05508

Identifier: 5.1.1.2
Parent bin: Lipid metabolism > fatty acid biosynthesis > citrate shuttle
Child terms with annotated genes: Lipid metabolism > fatty acid biosynthesis > citrate shuttle > ATP-dependent citrate lyase heterodimer > alpha chain (2); Lipid metabolism > fatty acid biosynthesis > citrate shuttle > ATP-dependent citrate lyase heterodimer > beta chain (1)
